Pentose phosphate pathway in Aquipseudomonas ullengensis

Class: Carbohydrate degradation. Proteins placed by automatic annotation (unreviewed entries).

Sub-pathway: D-ribose 5-phosphate from D-ribulose 5-phosphate (non-oxidative stage)
Step 1 of 1: ribose-5-phosphate isomerase (EC 5.3.1.6). Genes: rpiA (H3H51_18155, A0A7W4QBH9)
  aldehydo-D-ribose 5-phosphate = D-ribulose 5-phosphate [RHEA:14657]

Sub-pathway: D-glyceraldehyde 3-phosphate and beta-D-fructose 6-phosphate from D-ribose 5-phosphate and D-xylulose 5-phosphate (non-oxidative stage)
Step 2 of 3: transaldolase (EC 2.2.1.2). Genes: tal (H3H51_18750, A0A7W4QBW6)
  D-sedoheptulose 7-phosphate + D-glyceraldehyde 3-phosphate = D-erythrose 4-phosphate + beta-D-fructose 6-phosphate [RHEA:17053]

Sub-pathway: D-ribulose 5-phosphate from D-glucose 6-phosphate (oxidative stage)
Step 1 of 3: glucose-6-phosphate dehydrogenase (NADP(+)) (EC 1.1.1.49); glucose-6-phosphate dehydrogenase [NAD(P)(+)] (EC 1.1.1.363). Genes: zwf (H3H51_13155, A0A7W4LMP0), zwf (H3H51_04170, A0A7W4Q907)
  D-glucose 6-phosphate + NADP(+) = 6-phospho-D-glucono-1,5-lactone + NADPH + H(+) [RHEA:15841]
Step 2 of 3: 6-phosphogluconolactonase (EC 3.1.1.31). Genes: pgl (H3H51_13160, A0A7W4LML9)
  6-phospho-D-glucono-1,5-lactone + H2O = 6-phospho-D-gluconate + H(+) [RHEA:12556]
